Exopolysaccharide biosynthesis - Paracoccus kondratievae
KEGG pathway pkd00543
Organism: Paracoccus kondratievae (Prokaryotes > Bacteria > Alphaproteobacteria > Paracoccus)
Projected from a reference pathway through KEGG orthologs, so not all of it need apply to this organism.
Class: Metabolism > Glycan biosynthesis and metabolism

Extracellular polysaccharides or exopolysaccharides (EPS) are diverse macromolecules synthesized by microorganisms and secreted into the surrounding environment. Major parts of biofilms for bacterial communities are formed by exopolysaccharides, such as colonic acid, alginate, Psl polysaccharide, poly-N-acetyl-glucosamine and vibrio polysaccharide. Other examples of EPSs include amylovoran and stewartan in plant-pathogenic bacteria, as well as industrially used xanthan.

## Genes
F8A10_05725: serine acetyltransferase [K00640; EC 2.3.1.30]
cysE (F8A10_18315): serine O-acetyltransferase [K00640; EC 2.3.1.30]
